Protein homeostasis > proteolysis > serine-type peptidase activities > chloroplast Clp-type protease complex > proteolytic core component ClpP1/3-6
Anthoceros agrestis, MapMan bin assignment (PLAZA 5.0)

Identifier: 19.4.2.9.1
Parent bin: Protein homeostasis > proteolysis > serine-type peptidase activities > chloroplast Clp-type protease complex

Genes assigned to this bin (3):
- AagrBONN_evm.TU.Sc2ySwM_117.1744
- AagrBONN_evm.TU.Sc2ySwM_228.1066
- AagrBONN_evm.TU.Sc2ySwM_228.3068
